Glycerolipid metabolism - Rhodoferax antarcticus
KEGG pathway rac00561
Organism: Rhodoferax antarcticus (Prokaryotes > Bacteria > Betaproteobacteria > Rhodoferax)
Genes are placed on KEGG's reference pathway by orthology. The organism may not use every step.
Only part of this genome's gene assignments is listed here.
Class: Metabolism > Lipid metabolism

## Reactions
* 1-Acyl-sn-glycerol 3-phosphate => Phosphatidate. Phosphatidate + CoA <=> 1-Acyl-sn-glycerol 3-phosphate + Acyl-CoA (R02241, EC 2.3.1.51). Catalysed by 1-acyl-sn-glycerol-3-phosphate acyltransferase: RA876_03965.
* 1,2-Diacyl-sn-glycerol => Phosphatidate. ATP + 1,2-Diacyl-sn-glycerol <=> ADP + Phosphatidate (R02240, EC 2.7.1.107). Catalysed by diacylglycerol kinase (ATP): RA876_05810.
* D-Glycerate => 2-Phospho-D-glycerate. D-Glycerate + ATP <=> 2-Phospho-D-glycerate + ADP (R08572, EC 2.7.1.165). Catalysed by glycerate 2-kinase: RA876_18975.
